Organism: Cytospora schulzeri. Proteins placed by automatic annotation (unreviewed entries).

Sub-pathway: (S)-dihydroorotate from bicarbonate
Step 2 of 3: aspartate carbamoyltransferase (EC 2.1.3.2); carbamoyl-phosphate synthase (glutamine-hydrolyzing) (EC 6.3.5.5); carbamoyl-phosphate synthase (ammonia) (EC 6.3.4.16); glutaminase (EC 3.5.1.2). Genes: VMCG_02500 (A0A423X1Y8)
  carbamoyl phosphate + L-aspartate = N-carbamoyl-L-aspartate + phosphate + H(+) [RHEA:20013]
  hydrogencarbonate + L-glutamine + 2 ATP + H2O = carbamoyl phosphate + L-glutamate + 2 ADP + phosphate + 2 H(+) [RHEA:18633]
  hydrogencarbonate + NH4(+) + 2 ATP = carbamoyl phosphate + 2 ADP + phosphate + 2 H(+) [RHEA:18029]
  L-glutamine + H2O = L-glutamate + NH4(+) [RHEA:15889]

Sub-pathway: UMP from orotate
Step 1 of 2: orotate phosphoribosyltransferase (EC 2.4.2.10). Genes: VMCG_09219 (A0A423VL74)
  orotidine 5'-phosphate + diphosphate = orotate + 5-phospho-alpha-D-ribose 1-diphosphate [RHEA:10380]

Not placed at a step:
Member: dihydroorotate oxidase (fumarate) (EC 1.3.98.1). Genes: VMCG_08131 (A0A423VU05)
  (S)-dihydroorotate + fumarate = orotate + succinate [RHEA:30059]
Other members. Genes: VMCG_07896 (A0A423W0J5), VMCG_05417 (A0A423WK38)

Pathway: UMP biosynthesis via de novo pathway (pyrimidine metabolism) in Cytospora schulzeri.
